A KEGG organism pathway
Organism: Iamia sp. SCSIO 61187 (Prokaryotes > Bacteria > Actinomycetota > Iamia)
The steps and any description are KEGG's general ones. This genome's genes are matched to them by orthology.

[Reactions]
L-Tyrosine <=> 3-(4-Hydroxyphenyl)pyruvate. L-Tyrosine + 2-Oxoglutarate <=> 3-(4-Hydroxyphenyl)pyruvate + L-Glutamate (R00734, EC 2.6.1.1, 2.6.1.9). Catalysed by aspartate aminotransferase: HC251_20235; histidinol-phosphate aminotransferase: hisC (HC251_13615).
3-(4-Hydroxyphenyl)pyruvate => Homogentisate. 3-(4-Hydroxyphenyl)pyruvate + Oxygen <=> Homogentisate + CO2 (R02521, EC 1.13.11.27). Catalysed by 4-hydroxyphenylpyruvate dioxygenase: hppD (HC251_16110).
Homogentisate => 4-Maleylacetoacetate. Homogentisate + Oxygen <=> 4-Maleylacetoacetate (R02519, EC 1.13.11.5). Catalysed by homogentisate 1,2-dioxygenase: HC251_16105.
3,4-Dihydroxy-L-phenylalanine => Dopamine. 3,4-Dihydroxy-L-phenylalanine <=> Dopamine + CO2 (R02080, EC 4.1.1.28). Catalysed by aromatic-L-amino-acid/L-tryptophan decarboxylase: HC251_01655.
L-Tyrosine => Tyramine. L-Tyrosine <=> Tyramine + CO2 (R00736, EC 4.1.1.28). Catalysed by aromatic-L-amino-acid/L-tryptophan decarboxylase: HC251_01655.
Tyramine => 4-Hydroxyphenylacetaldehyde. Tyramine + H2O + Oxygen <=> 4-Hydroxyphenylacetaldehyde + Ammonia + Hydrogen peroxide (R02382, EC 1.4.3.4). Catalysed by monoamine oxidase: HC251_17650.
Maleylpyruvate <=> 3-Fumarylpyruvate (R03868, EC 5.2.1.4). Catalysed by maleylpyruvate isomerase: HC251_02635, HC251_04325.
Succinate semialdehyde => Succinate. Succinate semialdehyde + NAD+ + H2O <=> Succinate + NADH + H+ (R00713, EC 1.2.1.16). Catalysed by succinate-semialdehyde dehydrogenase / glutarate-semialdehyde dehydrogenase: HC251_13120.
Succinate semialdehyde => Succinate. Succinate semialdehyde + NADP+ + H2O <=> Succinate + NADPH + H+ (R00714, EC 1.2.1.16, 1.2.1.79). Catalysed by succinate-semialdehyde dehydrogenase / glutarate-semialdehyde dehydrogenase: HC251_13120.
Dopamine => 3,4-Dihydroxyphenylacetaldehyde. Dopamine + H2O + Oxygen <=> 3,4-Dihydroxyphenylacetaldehyde + Ammonia + Hydrogen peroxide (R04300, EC 1.4.3.4). Catalysed by monoamine oxidase: HC251_17650.
3-Methoxytyramine => 3-Methoxy-4-hydroxyphenylacetaldehyde. 3-Methoxytyramine + H2O + Oxygen <=> 3-Methoxy-4-hydroxyphenylacetaldehyde + Hydrogen peroxide + Ammonia (R04890, EC 1.4.3.4). Catalysed by monoamine oxidase: HC251_17650.
L-Noradrenaline => 3,4-Dihydroxymandelaldehyde. L-Noradrenaline + H2O + Oxygen <=> 3,4-Dihydroxymandelaldehyde + Ammonia + Hydrogen peroxide (R02532, EC 1.4.3.4). Catalysed by monoamine oxidase: HC251_17650.
L-Normetanephrine => 3-Methoxy-4-hydroxyphenylglycolaldehyde. L-Normetanephrine + H2O + Oxygen <=> 3-Methoxy-4-hydroxyphenylglycolaldehyde + Ammonia + Hydrogen peroxide (R04893, EC 1.4.3.4). Catalysed by monoamine oxidase: HC251_17650.
L-Adrenaline => 3,4-Dihydroxymandelaldehyde. L-Adrenaline + H2O + Oxygen <=> 3,4-Dihydroxymandelaldehyde + Methylamine + Hydrogen peroxide (R02919, EC 1.4.3.4). Catalysed by monoamine oxidase: HC251_17650.
L-Metanephrine => 3-Methoxy-4-hydroxyphenylglycolaldehyde. L-Metanephrine + H2O + Oxygen <=> 3-Methoxy-4-hydroxyphenylglycolaldehyde + Hydrogen peroxide + Methylamine (R04894, EC 1.4.3.4). Catalysed by monoamine oxidase: HC251_17650.
3,4-Dihydroxyphenylethyleneglycol <=> 3,4-Dihydroxymandelaldehyde. 3,4-Dihydroxyphenylethyleneglycol + NAD+ <=> 3,4-Dihydroxymandelaldehyde + NADH + H+ (R04880, EC 1.1.1.1). Catalysed by alcohol dehydrogenase, propanol-preferring: HC251_01500, HC251_02640, HC251_14570, HC251_14590.

This pathway is Tyrosine metabolism - Iamia sp. SCSIO 61187.
KEGG pathway iam00350
Class: Metabolism > Amino acid metabolism
